Carbohydrate-active enzymes of one genome, by CAZy family (locus or protein name [GenBank protein]).
Glycoside Hydrolases (GH) in 40 proteins; GlycosylTransferases (GT) in 74 proteins; Carbohydrate Esterases (CE) in 3 proteins; Carbohydrate-Binding Modules (CBM) in 4 proteins

GH1 (1): ACK3BB_07250 [XTP50268.1]
GH3 (2): ACK3BB_10850 [XTP46864.1]; ACK3BB_22670 [XTP51141.1]
GH13 (2): ACK3BB_04575 [XTP49768.1]; ACK3BB_07275 [XTP50273.1]
GH15 (1): ACK3BB_22660 [XTP51139.1]
GH16 (1): ACK3BB_26625 [XTP52012.1]
GH19 (1): ACK3BB_03325 [XTP49528.1]
GH23 (8): ACK3BB_13275 [XTP47321.1]; ACK3BB_25300 [XTP51853.1]; ACK3BB_26800 [XTP52161.1]; ACK3BB_15660 [XTP47774.1]; ACK3BB_01335 [XTP49143.1]; ACK3BB_07915 [XTP50396.1]; ACK3BB_25280 [XTP51849.1]; ACK3BB_26775 [XTP52160.1]
GH25 (1): ACK3BB_02145 [XTP49300.1]
GH39 (2): ACK3BB_27265 [XTP52194.1]; ACK3BB_19490 [XTP48512.1]
GH43+CBM91 (1): ACK3BB_13025 [XTP47272.1]
GH51 (1): ACK3BB_12920 [XTP47252.1]
GH63 (1): ACK3BB_06495 [XTP50127.1]
GH102 (1): ACK3BB_03195 [XTP49504.1]
GH103 (4): ACK3BB_02655 [XTP49398.1]; ACK3BB_10770 [XTP46848.1]; ACK3BB_14510 [XTP47556.1]; ACK3BB_00075 [XTP48908.1]
GH105 (1): ACK3BB_06465 [XTP50121.1]
GH108 (1): ACK3BB_15225 [XTP47691.1]
GH127 (2): ACK3BB_02195 [XTP49310.1]; ACK3BB_02460 [XTP49361.1]
GH144 (1): ACK3BB_22665 [XTP51140.1]
GH186 (2): ACK3BB_22650 [XTP51137.1]; ACK3BB_04905 [XTP49832.1]
GH188 (1): ACK3BB_23315 [XTP51303.1]
GHnc (4): ACK3BB_02895 [XTP49445.1]; ACK3BB_00385 [XTP48968.1]; ACK3BB_26205 [XTP51911.1]; ACK3BB_15515 [XTP47747.1]
GT1 (2): ACK3BB_04775 [XTP49807.1]; ACK3BB_04755 [XTP49803.1]
GT2 (23): ACK3BB_22690 [XTP51145.1]; ACK3BB_26650 [XTP52017.1]; ACK3BB_26630 [XTP52013.1]; ACK3BB_04910 (MdoH) [XTP49833.1]; ACK3BB_18980 [XTP48413.1]; ACK3BB_07180 [XTP50254.1]; ACK3BB_15080 [XTP47666.1]; ACK3BB_27370 [XTP52215.1]; ACK3BB_03575 [XTP49576.1]; ACK3BB_26655 [XTP52018.1]; ACK3BB_26660 [XTP52019.1]; ACK3BB_26645 [XTP52016.1]; ACK3BB_18985 [XTP48414.1]; ACK3BB_26590 [XTP52006.1]; ACK3BB_27405 [XTP52171.1]; ACK3BB_09165 [XTP50635.1]; ACK3BB_27445 [XTP52178.1]; ACK3BB_17480 [XTP48122.1]; ACK3BB_26620 [XTP52066.1]; ACK3BB_23485 [XTP51336.1]; ACK3BB_07175 [XTP50253.1]; ACK3BB_04865 [XTP49824.1]; ACK3BB_19115 [XTP48440.1]
GT2+GTnc (2): ACK3BB_27490 [XTP52187.1]; ACK3BB_27290 [XTP52199.1]
GT4 (11): ACK3BB_19505 [XTP48515.1]; ACK3BB_19465 [XTP48507.1]; ACK3BB_18975 [XTP48412.1]; ACK3BB_27375 [XTP52216.1]; ACK3BB_26600 [XTP52008.1]; ACK3BB_00310 [XTP48953.1]; ACK3BB_04770 [XTP49806.1]; ACK3BB_03590 [XTP49579.1]; ACK3BB_26535 [XTP52062.1]; ACK3BB_19485 (fragment) [XTP48511.1]; ACK3BB_04765 [XTP49805.1]
GT4+GT4 (1): ACK3BB_05600 [XTP49957.1]
GT8 (1): ACK3BB_13505 [XTP50958.1]
GT14 (2): ACK3BB_01565 [XTP49188.1]; ACK3BB_03600 [XTP49581.1]
GT19 (1): ACK3BB_13390 (LpxB) [XTP47343.1]
GT20 (1): ACK3BB_18875 (GgpS) [XTP48392.1]
GT25 (1): ACK3BB_19455 [XTP48505.1]
GT26 (1): ACK3BB_19010 [XTP48419.1]
GT28 (1): ACK3BB_09795 [XTP50934.1]
GT30 (2): ACK3BB_10060 [XTP50802.1]; ACK3BB_00550 [XTP51015.1]
GT51 (4): ACK3BB_17165 [XTP48062.1]; ACK3BB_04065 (PbpC) [XTP49669.1]; ACK3BB_01525 [XTP49181.1]; ACK3BB_03820 (MtgA) [XTP49623.1]
GT60 (1): ACK3BB_24415 [XTP51686.1]
GT81 (1): ACK3BB_04570 [XTP49767.1]
GT107+GT107 (1): ACK3BB_09520 [XTP50700.1]
GT119 (2): ACK3BB_06850 (RodA) [XTP50192.1]; ACK3BB_09790 (FtsW) [XTP50749.1]
GTnc (13): ACK3BB_26505 [XTP52056.1]; ACK3BB_03595 [XTP49580.1]; ACK3BB_26500 [XTP52055.1]; ACK3BB_10495 [XTP50885.1]; ACK3BB_26545 [XTP52064.1]; ACK3BB_19475 [XTP48509.1]; ACK3BB_07110 [XTP50240.1]; ACK3BB_26635 [XTP52014.1]; ACK3BB_22695 [XTP51146.1]; ACK3BB_27505 [XTP52190.1]; ACK3BB_09610 [XTP50716.1]; ACK3BB_27400 [XTP52170.1]; ACK3BB_10490 [XTP50884.1]
GTnc+GTnc (1): ACK3BB_22680 (fragment) [XTP51143.1]
CE4 (1): ACK3BB_07595 (PuuE) [XTP50333.1]
CE9 (1): ACK3BB_11920 [XTP47059.1]
CE11 (1): ACK3BB_09850 (LpxC) [XTP50760.1]
CBM2+CBM2+GH9 (1): ACK3BB_22370 [XTP51085.1]
CBM50 (1): ACK3BB_14735 [XTP47600.1]
CBM50+CBM50 (1): ACK3BB_10390 [XTP50866.1]

The entry described above is Marinibacterium sp. SX1.